N(7)-methylguanine-tRNA biosynthesis in Mycolicibacterium thermoresistibile ATCC 19527

Class: tRNA modification. Proteins placed by automatic annotation (unreviewed entries).

Member: tRNA (guanine(46)-N(7))-methyltransferase (EC 2.1.1.33). Genes: trmB (KEK_05097, G7CDG9)
  guanosine(46) in tRNA + S-adenosyl-L-methionine = N(7)-methylguanosine(46) in tRNA + S-adenosyl-L-homocysteine [RHEA:42708]
